Methionine biosynthesis in Parvimonas micra KCOM 1535 ChDC B708

Genome GCF_000800295.1 (Tissierellia); 3 of 10 orthologous groups present.

- MET17, O-acetylhomoserine sulfhydrylase (COG2873; EC 2.5.1.49): NW74_RS01670 (WP_041953561.1, 426 aa)
  O-acetyl-L-homoserine + methanethiol = L-methionine + acetate + H(+)
- MetE, Methionine synthase II (cobalamin-independent) (COG0620; EC 2.1.1.14): NW74_RS05535 (WP_029948605.1, 393 aa)
  5-methyltetrahydropteroyltri-L-glutamate + L-homocysteine = tetrahydropteroyltri-L-glutamate + L-methionine
- MetK, S-adenosylmethionine synthetase (COG0192; EC 2.5.1.6): NW74_RS04345 (WP_041954029.1, 392 aa)
  L-methionine + ATP + H2O = S-adenosyl-L-methionine + phosphate + diphosphate
Not found in this genome: ThrA (COG0460), MetA (COG1897), MetC (COG0626), MET2 (COG2021), MetH1 (COG0646), MetH2 (COG1410), MetK2 (COG1812)
